CTP biosynthesis via salvage pathway in Tenacibaculum lutimaris

Class: Pyrimidine metabolism. Proteins placed by automatic annotation (unreviewed entries).

Sub-pathway: CTP from cytidine
Step 1 of 3: uridine/cytidine kinase (EC 2.7.1.48). Genes: C8N26_2634 (A0A420DY83)
  cytidine + ATP = CMP + ADP + H(+) [RHEA:24674]
  uridine + ATP = UMP + ADP + H(+) [RHEA:16825]
